# Glutathione metabolism - Flavobacterium anhuiense
KEGG pathway fjg00480
Organism: Flavobacterium anhuiense (Prokaryotes > Bacteria > Bacteroidota > Flavobacterium)
The steps and any description are KEGG's general ones. This genome's genes are matched to them by orthology.
Class: Metabolism > Metabolism of other amino acids

## Reactions
- Glutathione => Glutathione disulfide. Hydrogen peroxide + 2 Glutathione <=> Glutathione disulfide + 2 H2O (R00274, EC 1.11.1.9). Catalysed by glutathione peroxidase: BB050_03691.
- Glutathione => Cys-Gly + L-Glutamate. Glutathione + H2O <=> Cys-Gly + L-Glutamate (R00494, EC 3.4.19.13). Catalysed by gamma-glutamyltranspeptidase / glutathione hydrolase: ggt (BB050_03083).
- Cys-Gly => Glycine + L-Cysteine. Cys-Gly + H2O <=> L-Cysteine + Glycine (R00899, EC 3.4.11.2, 3.4.13.-). Catalysed by aminopeptidase N: pepN_1 (BB050_00268), pepN_3 (BB050_01274), pepN_5 (BB050_03834); dipeptidase D: pepD (BB050_00236).
- Glutathione + L-Amino acid => (5-L-Glutamyl)-L-amino acid + Cys-Gly. Glutathione + L-Amino acid <=> Cys-Gly + (5-L-Glutamyl)-L-amino acid (R01262, EC 2.3.2.2). Catalysed by gamma-glutamyltranspeptidase / glutathione hydrolase: ggt.
- R-S-Glutathione => R-S-Cysteinylglycine + L-Glutamate. R-S-Glutathione + H2O <=> R-S-Cysteinylglycine + L-Glutamate (R03916, EC 2.3.2.2). Catalysed by gamma-glutamyltranspeptidase / glutathione hydrolase: ggt.
- R-S-Cysteinylglycine => S-Substituted L-cysteine + Glycine. R-S-Cysteinylglycine + H2O <=> S-Substituted L-cysteine + Glycine (R04951, EC 3.4.11.2, 3.4.13.-). Catalysed by aminopeptidase N: pepN_1, pepN_3, pepN_5; dipeptidase D: pepD.
- NADP+ => NADPH. Isocitrate + NADP+ <=> 2-Oxoglutarate + CO2 + NADPH + H+ (R00267, EC 1.1.1.42). Catalysed by isocitrate dehydrogenase: icd (BB050_00463).
- NADP+ => NADPH. 6-Phospho-D-gluconate + NADP+ <=> D-Ribulose 5-phosphate + CO2 + NADPH + H+ (R01528, EC 1.1.1.44). Catalysed by 6-phosphogluconate dehydrogenase: gndA (BB050_04095).
- NADP+ => NADPH. beta-D-Glucose 6-phosphate + NADP+ <=> D-Glucono-1,5-lactone 6-phosphate + NADPH + H+ (R02736, EC 1.1.1.363, 1.1.1.49). Catalysed by glucose-6-phosphate 1-dehydrogenase: zwf (BB050_04096).
- Putrescine => Spermidine. S-Adenosylmethioninamine + Putrescine <=> 5'-Methylthioadenosine + Spermidine (R01920, EC 2.5.1.16). Catalysed by spermidine synthase: speE_1 (BB050_01343), speE_2 (BB050_03712).
- Cadaverine => Aminopropylcadaverine. S-Adenosylmethioninamine + Cadaverine <=> 5'-Methylthioadenosine + Aminopropylcadaverine (R08359, EC 2.5.1.16). Catalysed by spermidine synthase: speE_1, speE_2.
